Organism: Falsibacillus albus. Proteins placed by automatic annotation (unreviewed entries).

Sub-pathway: L-kynurenine from L-tryptophan
Step 2 of 2: arylformamidase (EC 3.5.1.9). Genes: kynB (D9X91_18725, A0A3L7JSP2)
  N-formyl-L-kynurenine + H2O = L-kynurenine + formate + H(+) [RHEA:13009]

Pathway: L-tryptophan degradation via kynurenine pathway (amino-acid degradation) in Falsibacillus albus.
